L-phenylalanine biosynthesis in Wolinella succinogenes DSM 1740

Class: Amino-acid biosynthesis. Proteins placed by automatic annotation (unreviewed entries).

Sub-pathway: phenylpyruvate from prephenate
Step 1 of 1: prephenate dehydratase (EC 4.2.1.51); chorismate mutase (EC 5.4.99.5). Genes: PHEA (WS0332, Q7MAC8)
  prephenate + H(+) = 3-phenylpyruvate + CO2 + H2O [RHEA:21648]
  chorismate = prephenate [RHEA:13897]
